# Nucleotide excision repair - Mycolicibacterium fluoranthenivorans
KEGG pathway mflu03420
Organism: Mycolicibacterium fluoranthenivorans (Prokaryotes > Bacteria > Actinomycetota > Mycolicibacterium)
Derived from the reference map by orthology, which does not show that the pathway is active here.
Only part of this genome's gene assignments is listed here.
Class: Genetic Information Processing > Replication and repair

[Genes]
* ligA (HZU40_15335): DNA ligase (NAD+) [K01972; EC 6.5.1.2]
* polA (HZU40_23515): DNA polymerase I [K02335; EC 2.7.7.7]
* pcrA (HZU40_30510): DNA helicase PcrA [K03657; EC 5.6.2.4]
* uvrB (HZU40_23480): excinuclease ABC subunit B [K03702]
* uvrC (HZU40_18535): excinuclease ABC subunit C [K03703]
* mfd (HZU40_29960): transcription-repair coupling factor (superfamily II helicase) [K03723; EC 5.6.2.4]
